Tricarboxylic acid cycle in Parerythrobacter jejuensis

Class: Carbohydrate metabolism. Proteins placed by automatic annotation (unreviewed entries).

Sub-pathway: isocitrate from oxaloacetate
Step 1 of 2: citrate synthase (unknown stereospecificity) (EC 2.3.3.16); citrate (Si)-synthase (EC 2.3.3.1). Genes: GRI94_11480 (A0A845ASI5)
  oxaloacetate + acetyl-CoA + H2O = citrate + CoA + H(+) [RHEA:16845]
Step 2 of 2: aconitate hydratase (EC 4.2.1.3); 2-methylisocitrate dehydratase (EC 4.2.1.99). Genes: acnA (GRI94_01370, A0A845AVS1)
  citrate = D-threo-isocitrate [RHEA:10336]
  (2S,3R)-3-hydroxybutane-1,2,3-tricarboxylate = 2-methyl-cis-aconitate + H2O [RHEA:17941]

Sub-pathway: succinate from succinyl-CoA (ligase route)
Step 1 of 1: succinate--CoA ligase (ADP-forming) (EC 6.2.1.5); succinate--CoA ligase (GDP-forming) (EC 6.2.1.4). Genes: sucD (GRI94_12835, A0A845B143)
  succinate + ATP + CoA = succinyl-CoA + ADP + phosphate [RHEA:17661]
  GTP + succinate + CoA = succinyl-CoA + GDP + phosphate [RHEA:22120]
Step 1 of 1: succinate--CoA ligase (ADP-forming) (EC 6.2.1.5); succinate--CoA ligase (GDP-forming) (EC 6.2.1.4); malate--CoA ligase (EC 6.2.1.9). Genes: sucC (GRI94_03300, A0A845APL7)
  succinate + ATP + CoA = succinyl-CoA + ADP + phosphate [RHEA:17661]
  GTP + succinate + CoA = succinyl-CoA + GDP + phosphate [RHEA:22120]
  (S)-malate + ATP + CoA = (S)-malyl-CoA + ADP + phosphate [RHEA:26193]

Sub-pathway: fumarate from succinate (eukaryal route)
Step 1 of 1: succinate dehydrogenase (EC 1.3.5.1). Genes: GRI94_12050 (A0A845ATS2), sdhB (GRI94_11715, A0A845AVH1)
  a quinone + succinate = fumarate + a quinol [RHEA:40523]

Not placed at a step:
Other members. Genes: sdhD (GRI94_12055, A0A845ASJ1)
